Pathway: Pyrimidine metabolism - Eubacterium maltosivorans
KEGG pathway emt00240
Organism: Eubacterium maltosivorans (Prokaryotes > Bacteria > Clostridia > Eubacterium)
Genes are placed on KEGG's reference pathway by orthology. The organism may not use every step.
Class: Metabolism > Nucleotide metabolism

## De novo pyrimidine biosynthesis, glutamine (+ PRPP) => UMP (module M00051, complete in this genome)
1. L-Glutamine => Carbamoyl phosphate. 2 ATP + L-Glutamine + HCO3- + H2O <=> 2 ADP + Orthophosphate + L-Glutamate + Carbamoyl phosphate (R00575, EC 6.3.5.5). Catalysed by carbamoyl-phosphate synthase large subunit: CPZ25_009865; carbamoyl-phosphate synthase small subunit: CPZ25_009870.
2. Carbamoyl phosphate => N-Carbamoyl-L-aspartate. Carbamoyl phosphate + L-Aspartate <=> Orthophosphate + N-Carbamoyl-L-aspartate (R01397, EC 2.1.3.2). Catalysed by aspartate carbamoyltransferase catalytic subunit: CPZ25_011070; aspartate carbamoyltransferase regulatory subunit: CPZ25_011065.
3. N-Carbamoyl-L-aspartate <=> (S)-Dihydroorotate. (S)-Dihydroorotate + H2O <=> N-Carbamoyl-L-aspartate (R01993, EC 3.5.2.3). Catalysed by dihydroorotase: CPZ25_011060.
4. (S)-Dihydroorotate <=> Orotate. (S)-Dihydroorotate + NAD+ <=> Orotate + H+ + NADH (R01869, EC 1.3.1.14). Catalysed by dihydroorotate dehydrogenase electron transfer subunit: CPZ25_011050; dihydroorotate dehydrogenase (NAD+) catalytic subunit: CPZ25_011045.
5. Orotate + 5-Phospho-alpha-D-ribose 1-diphosphate <=> Orotidine 5'-phosphate. Orotidine 5'-phosphate + Diphosphate <=> Orotate + 5-Phospho-alpha-D-ribose 1-diphosphate (R01870, EC 2.4.2.10). Catalysed by orotate phosphoribosyltransferase: CPZ25_017645.
6. Orotidine 5'-phosphate => UMP. Orotidine 5'-phosphate <=> UMP + CO2 (R00965, EC 4.1.1.23). Catalysed by orotidine-5'-phosphate decarboxylase: pyrF (CPZ25_011055).

## Pyrimidine deoxyribonucleotide biosynthesis, UDP => dTTP (module M00938, partly present)
1. UDP => dUDP. dUDP + Thioredoxin disulfide + H2O <=> Thioredoxin + UDP (R02018, EC 1.17.4.1). Catalysed by ribonucleoside-diphosphate reductase alpha chain: CPZ25_002855.
2. dUDP <=> dUTP. Reaction R02331. No gene is listed for this step.
3. dUTP => dUMP. dUTP + H2O <=> dUMP + Diphosphate (R02100, EC 3.6.1.23). Catalysed by dUTP diphosphatase: CPZ25_002890.
4. dUMP => dTMP. 5,10-Methylenetetrahydrofolate + dUMP + NADPH + H+ <=> Tetrahydrofolate + dTMP + NADP+ (R06613, EC 2.1.1.148). Catalysed by thymidylate synthase (FAD): thyX (CPZ25_007085), CPZ25_007345.
5. dTMP => dTDP. ATP + dTMP <=> ADP + dTDP (R02094, EC 2.7.4.9). Catalysed by dTMP kinase: CPZ25_013075.
6. dTDP <=> dTTP. Reaction R02093. No gene is listed for this step.

## Pyrimidine ribonucleotide biosynthesis, UMP => UDP/UTP,CDP/CTP (module M00052, partly present)
1. UMP <=> UDP. ATP + UMP <=> ADP + UDP (R00158, EC 2.7.4.22). Catalysed by uridylate kinase: CPZ25_004770.
2. UDP <=> UTP. Reaction R00156. No gene is listed for this step.
3. UTP => CTP. ATP + UTP + Ammonia <=> ADP + Orthophosphate + CTP (R00571, EC 6.3.4.2). Catalysed by CTP synthase: CPZ25_010805. Alternatively: ATP + UTP + L-Glutamine + H2O <=> ADP + Orthophosphate + CTP + L-Glutamate (R00573, EC 6.3.4.2). Catalysed by CTP synthase: CPZ25_010805.
4. CTP <=> CDP. Reaction R00570. No gene is listed for this step.

## Further reactions
  5,6-Dihydrouracil <=> 3-Ureidopropionate. 5,6-Dihydrouracil + H2O <=> 3-Ureidopropionate (R02269, EC 3.5.2.2). Catalysed by dihydropyrimidinase: hydA (CPZ25_004585).
  (R)-5,6-Dihydrothymine <=> (R)-3-Ureidoisobutyrate. (R)-5,6-Dihydrothymine + H2O <=> (R)-3-Ureidoisobutyrate (R03055, EC 3.5.2.2). Catalysed by dihydropyrimidinase: hydA.
  Uracil => UMP. UMP + Diphosphate <=> Uracil + 5-Phospho-alpha-D-ribose 1-diphosphate (R00966, EC 2.4.2.9). Catalysed by uracil phosphoribosyltransferase: CPZ25_005890.
  UMP => Uridine. UMP + H2O <=> Uridine + Orthophosphate (R00963, EC 3.1.3.5). Catalysed by 5'-nucleotidase: CPZ25_013340; 5'-nucleotidase / UDP-sugar diphosphatase: CPZ25_017185, CPZ25_014430, CPZ25_019350.
  dUMP => dUDP. ATP + dUMP <=> ADP + dUDP (R02098, EC 2.7.4.9). Catalysed by dTMP kinase: CPZ25_013075.
  dUMP => Deoxyuridine. dUMP + H2O <=> Deoxyuridine + Orthophosphate (R02102, EC 3.1.3.5). Catalysed by 5'-nucleotidase: CPZ25_013340; 5'-nucleotidase / UDP-sugar diphosphatase: CPZ25_017185, CPZ25_014430, CPZ25_019350.
  dTMP => Thymidine. dTMP + H2O <=> Thymidine + Orthophosphate (R01569, EC 3.1.3.5). Catalysed by 5'-nucleotidase: CPZ25_013340; 5'-nucleotidase / UDP-sugar diphosphatase: CPZ25_017185, CPZ25_014430, CPZ25_019350.
  dTTP => dTMP. dTTP + H2O <=> dTMP + Diphosphate (R11323, EC 3.6.1.-). Catalysed by nucleoside triphosphate pyrophosphatase: CPZ25_011245.
  UTP => UMP. UTP + H2O <=> UMP + Diphosphate (R00662, EC 3.6.1.-). Catalysed by nucleoside triphosphate pyrophosphatase: CPZ25_011245.
  UTP => dUTP. UTP + Formate <=> dUTP + CO2 + H2O (R11635, EC 1.1.98.6). Catalysed by ribonucleoside-triphosphate reductase (formate): CPZ25_018590.
  CTP => CMP. CTP + H2O <=> CMP + Diphosphate (R00515, EC 3.6.1.-). Catalysed by nucleoside triphosphate pyrophosphatase: CPZ25_011245.
  CMP => Cytidine. CMP + H2O <=> Cytidine + Orthophosphate (R00511, EC 3.1.3.5). Catalysed by 5'-nucleotidase: CPZ25_013340; 5'-nucleotidase / UDP-sugar diphosphatase: CPZ25_017185, CPZ25_014430, CPZ25_019350.
  CMP <=> CDP. ATP + CMP <=> ADP + CDP (R00512, EC 2.7.4.25). Catalysed by CMP/dCMP kinase: CPZ25_005995, CPZ25_004835.
  CDP => dCDP. dCDP + Thioredoxin disulfide + H2O <=> Thioredoxin + CDP (R02024, EC 1.17.4.1). Catalysed by ribonucleoside-diphosphate reductase alpha chain: CPZ25_002855.
  dCMP => dUMP. dCMP + H2O <=> dUMP + Ammonia (R01663, EC 3.5.4.12). Catalysed by dCMP deaminase: CPZ25_000190.
  dCMP => Deoxycytidine. dCMP + H2O <=> Deoxycytidine + Orthophosphate (R01664, EC 3.1.3.5). Catalysed by 5'-nucleotidase: CPZ25_013340; 5'-nucleotidase / UDP-sugar diphosphatase: CPZ25_017185, CPZ25_014430, CPZ25_019350.
  dCMP <=> dCDP. ATP + dCMP <=> ADP + dCDP (R01665, EC 2.7.4.25). Catalysed by CMP/dCMP kinase: CPZ25_005995, CPZ25_004835.
  dCTP => dUTP. dCTP + H2O <=> dUTP + Ammonia (R02325, EC 3.5.4.13). Catalysed by dCTP deaminase: dcd (CPZ25_005360).
  CTP => dCTP. CTP + Formate <=> dCTP + CO2 + H2O (R11636, EC 1.1.98.6). Catalysed by ribonucleoside-triphosphate reductase (formate): CPZ25_018590.
  2',3'-Cyclic UMP => 3'-UMP. 2',3'-Cyclic UMP + H2O <=> 3'-UMP (R03538, EC 3.1.4.16). Catalysed by 2',3'-cyclic-nucleotide 2'-phosphodiesterase: CPZ25_008175.
  2',3'-Cyclic CMP => 3'-CMP. 2',3'-Cyclic CMP + H2O <=> 3'-CMP (R03929, EC 3.1.4.16). Catalysed by 2',3'-cyclic-nucleotide 2'-phosphodiesterase: CPZ25_008175.

## Modules complete in this genome
  De novo pyrimidine biosynthesis, glutamine (+ PRPP) => UMP (M00051)
